AMP biosynthesis via de novo pathway in Aspergillus caelatus

Class: Purine metabolism. Proteins placed by automatic annotation (unreviewed entries).

Sub-pathway: AMP from IMP
Step 1 of 2: adenylosuccinate synthase (EC 6.3.4.4). Genes: BDV27DRAFT_124362 (A0A5N7AB87)
  IMP + L-aspartate + GTP = N(6)-(1,2-dicarboxyethyl)-AMP + GDP + phosphate + 2 H(+) [RHEA:15753]
Step 2 of 2: adenylosuccinate lyase (EC 4.3.2.2). Genes: BDV27DRAFT_133973 (A0A5N6ZTC4)
  N(6)-(1,2-dicarboxyethyl)-AMP = fumarate + AMP [RHEA:16853]
  (2S)-2-[5-amino-1-(5-phospho-beta-D-ribosyl)imidazole-4-carboxamido]succinate = 5-amino-1-(5-phospho-beta-D-ribosyl)imidazole-4-carboxamide + fumarate [RHEA:23920]
